Fatty acid reduction for biolumincescence in Streptomyces abyssalis

Class: Lipid metabolism. Proteins placed by automatic annotation (unreviewed entries).

Member: long-chain-fatty-acyl-CoA reductase (EC 1.2.1.50). Genes: AN215_18690 (A0A1E7JKP7)
  a long-chain fatty aldehyde + NADP(+) + CoA = a long-chain fatty acyl-CoA + NADPH + H(+) [RHEA:15437]
